D-glucarate degradation in Crystallibacter crystallopoietes

Class: Carbohydrate acid metabolism. Proteins placed by automatic annotation (unreviewed entries).

Sub-pathway: 2,5-dioxopentanoate from D-glucarate
Step 2 of 2: 5-dehydro-4-deoxyglucarate dehydratase (EC 4.2.1.41). Genes: SAMN04489742_2396 (A0A1H1DE14), SAMN04489742_2741 (A0A1H1E314)
  5-dehydro-4-deoxy-D-glucarate + H(+) = 2,5-dioxopentanoate + CO2 + H2O [RHEA:24608]
